Lipoprotein biosynthesis (N-acyl transfer) in Bernardetia litoralis DSM 6794

Class: Protein modification. Proteins placed by automatic annotation (unreviewed entries).

Member: apolipoprotein N-acyltransferase (EC 2.3.1.269). Genes: lnt (Fleli_1746, I4AJL0)
  N-terminal S-1,2-diacyl-sn-glyceryl-L-cysteinyl-[lipoprotein] + a glycerophospholipid = N-acyl-S-1,2-diacyl-sn-glyceryl-L-cysteinyl-[lipoprotein] + a 2-acyl-sn-glycero-3-phospholipid + H(+) [RHEA:48228]
